Organism: Lonicera japonica
Source: MapMan bin assignment (PLAZA 5.0)

Methyl-tetrahydrofolate-dependent synthase (2):
Lj2A418T66 Lj2A893T36

MapMan bin: Amino acid metabolism > biosynthesis > aspartate family > aspartate-derived amino acids > methionine > L-homocysteine S-methyltransferase activities
Identifier: 4.1.2.2.6.2
Parent bin: Amino acid metabolism > biosynthesis > aspartate family > aspartate-derived amino acids > methionine
Child terms with annotated genes: Amino acid metabolism > biosynthesis > aspartate family > aspartate-derived amino acids > methionine > L-homocysteine S-methyltransferase activities > methyl-tetrahydrofolate-dependent methionine synthase (2)
